S-adenosyl-L-methionine biosynthesis in Cuneatibacter caecimuris

Class: Amino-acid biosynthesis. Proteins placed by automatic annotation (unreviewed entries).

Sub-pathway: S-adenosyl-L-methionine from L-methionine
Step 1 of 1: methionine adenosyltransferase (EC 2.5.1.6). Genes: metK (EV209_2462, A0A4Q7P2T3)
  L-methionine + ATP + H2O = S-adenosyl-L-methionine + phosphate + diphosphate [RHEA:21080]
